Phosphatidylglycerol biosynthesis in Thiocapsa marina 5811

Class: Phospholipid metabolism. Proteins placed by automatic annotation (unreviewed entries).

Sub-pathway: phosphatidylglycerol from CDP-diacylglycerol
Step 2 of 2: phosphatidylglycerophosphatase (EC 3.1.3.27). Genes: ThimaDRAFT_3340 (F9UEI7)
  a 1,2-diacyl-sn-glycero-3-phospho-(1'-sn-glycero-3'-phosphate) + H2O = a 1,2-diacyl-sn-glycero-3-phospho-(1'-sn-glycerol) + phosphate [RHEA:33751]
